GMP biosynthesis via salvage pathway in Enterococcus italicus DSM 15952

Class: Purine metabolism. Proteins placed by automatic annotation (unreviewed entries).

Sub-pathway: GMP from guanine
Step 1 of 1: hypoxanthine phosphoribosyltransferase (EC 2.4.2.8). Genes: hpt (HMPREF9088_0990, E6LEY9)
  GMP + diphosphate = guanine + 5-phospho-alpha-D-ribose 1-diphosphate [RHEA:25424]
  IMP + diphosphate = hypoxanthine + 5-phospho-alpha-D-ribose 1-diphosphate [RHEA:17973]
